Lipoprotein biosynthesis (signal peptide cleavage) in Hallella bergensis DSM 17361

Class: Protein modification. Proteins placed by automatic annotation (unreviewed entries).

Other members. Genes: lspA (HMPREF0645_0811, D1PV26)
